Glycolate biosynthesis in Pollutimonas bauzanensis

Class: Organic acid metabolism. Proteins placed by automatic annotation (unreviewed entries).

Sub-pathway: glycolate from 2-phosphoglycolate
Step 1 of 1: phosphoglycolate phosphatase (EC 3.1.3.18). Genes: SAMN04488135_103296 (A0A1M5T824)
  2-phosphoglycolate + H2O = glycolate + phosphate [RHEA:14369]
